EIF5A hypusination in Naumovozyma dairenensis CBS 421

Class: Protein modification. Proteins placed by automatic annotation (unreviewed entries).

Member: deoxyhypusine monooxygenase (EC 1.14.99.29). Genes: NDAI0D01500 (NDAI_0D01500, G0W9K3)
  [eIF5A protein]-deoxyhypusine + AH2 + O2 = [eIF5A protein]-hypusine + A + H2O [RHEA:14101]
